Organism: Nonomuraea fuscirosea. Proteins placed by automatic annotation (unreviewed entries).

Member: long-chain-fatty-acyl-CoA reductase (EC 1.2.1.50). Genes: B0I32_10380 (A0A2T0N6D6)
  a long-chain fatty aldehyde + NADP(+) + CoA = a long-chain fatty acyl-CoA + NADPH + H(+) [RHEA:15437]

Pathway: fatty acid reduction for biolumincescence (lipid metabolism) in Nonomuraea fuscirosea.
